RNA biosynthesis
Punica granatum, MapMan bin assignment (PLAZA 5.0)

Identifier: 15
Child terms with annotated genes: RNA biosynthesis > DNA-dependent RNA polymerase (Pol) complexes (29); RNA biosynthesis > RNA polymerase I-dependent transcription (7); RNA biosynthesis > RNA polymerase II-dependent transcription (148); RNA biosynthesis > RNA polymerase III-dependent transcription (15); RNA biosynthesis > transcriptional regulation (1634); RNA biosynthesis > organelle machinery (63)

RNA biosynthesis > DNA-dependent RNA polymerase (Pol) complexes (29):
- PGR004G0111
- PGR042G1062
- PGR004G2507
- PGR031G2544
- PGR102G1725
- PGR119G1391
- PGR031G2324
- PGR083G0444
- PGR102G2559
- PGR102G1512
- PGR042G3811
- PGR119G0175
- PGR014G0006
- PGR142G0705
- PGR031G2689
- PGR083G0484
- PGR004G0351
- PGR102G1072
- PGR119G1503
- PGR142G3000
- PGR142G2531
- PGR102G0470
- PGR119G0284
- PGR004G0769
- PGR044G1432
- PGR042G2465
- PGR031G2571
- PGR102G1593
- PGR044G0122

RNA biosynthesis > RNA polymerase I-dependent transcription (7):
PGR083G2356, PGR044G1248, PGR102G0302, PGR102G3094, PGR119G1065, PGR102G2417, PGR142G1799

RNA biosynthesis > RNA polymerase II-dependent transcription (148):
- PGR004G0168
- PGR004G0513
- PGR004G0972
- PGR004G1049
- PGR004G1051
- PGR004G1493
- PGR004G1556
- PGR004G1665
- PGR004G1760
- PGR004G1815
- PGR004G2024
- PGR004G2098
- PGR004G2245
- PGR004G2675
- PGR004G2712
- PGR031G0486
- PGR031G1138
- PGR031G1279
- PGR031G1666
- PGR031G1684
- PGR031G2059
- PGR031G2068
- PGR031G2095
- PGR031G2275
- PGR031G2636
- PGR031G2695
- PGR031G2937
- PGR031G2980
- PGR031G3010
- PGR031G3499
- PGR031G3734
- PGR031G3778
- PGR042G0049
- PGR042G0359
- PGR042G0360
- PGR042G0425
- PGR042G1300
- PGR042G1363
- PGR042G1415
- PGR042G1492
- PGR042G1575
- PGR042G1591
- PGR042G1688
- PGR042G1747
- PGR042G2144
- PGR042G2175
- PGR042G2704
- PGR042G2745
- PGR042G2992
- PGR042G3224
- PGR042G3292
- PGR042G3669
- PGR042G3747
- PGR044G0219
- PGR044G0498
- PGR044G0510
- PGR044G0522
- PGR044G0895
- PGR044G1110
- PGR044G1228
- PGR044G1486
- PGR044G1495
- PGR044G1537
- PGR044G1887
- PGR044G2204
- PGR044G2296
- PGR044G2306
- PGR044G2468
- PGR083G0185
- PGR083G0229
- PGR083G0267
- PGR083G0298
- PGR083G0538
- PGR083G0606
- PGR083G0776
- PGR083G0814
- PGR083G0973
- PGR083G1123
- PGR083G1171
- PGR083G1473
- PGR083G1673
- PGR083G1688
- PGR083G1700
- PGR083G1716
- PGR083G1823
- PGR083G2406
- PGR083G2637
- PGR083G2767
- PGR102G0015
- PGR102G0086
- PGR102G0095
- PGR102G0591
- PGR102G0701
- PGR102G0742
- PGR102G0753
- PGR102G1062
- PGR102G1194
- PGR102G1307
- PGR102G1806
- PGR102G2175
- PGR102G2481
- PGR102G2828
- PGR102G3015
- PGR102G3033
- PGR102G3102
- PGR102G3358
- PGR119G0195
- PGR119G0247
- PGR119G0322
- PGR119G0324
- PGR119G0358
- PGR119G0371
- PGR119G0475
- PGR119G0479
- PGR119G0518
- PGR119G0909
- PGR119G1290
- PGR119G1314
- PGR119G1363
- PGR119G1457
- PGR119G1728
- PGR119G1942
- PGR119G2029
- PGR119G2145
- PGR119G2289
- PGR142G0084
- PGR142G0147
- PGR142G0252
- PGR142G0490
- PGR142G0496
- PGR142G0662
- PGR142G0829
- PGR142G0868
- PGR142G1033
- PGR142G1386
- PGR142G1677
- PGR142G1725
- PGR142G1966
- PGR142G2001
- PGR142G2026
- PGR142G2170
- PGR142G2894
- PGR142G3183
- PGR142G3547
- PGR142G4331
- PGR142G4380
- PGR142G4403
- PGR142G4460

RNA biosynthesis > RNA polymerase III-dependent transcription (15):
- PGR031G3442
- PGR042G0103
- PGR042G0279
- PGR042G1418
- PGR042G2822
- PGR044G0393
- PGR044G0538
- PGR102G0955
- PGR102G1058
- PGR119G0027
- PGR119G0518
- PGR142G1152
- PGR142G2470
- PGR142G2629
- PGR142G4380

RNA biosynthesis > transcriptional regulation (1634):
PGR083G1421, PGR102G2150, PGR042G0951, PGR102G1155, PGR042G2812, PGR004G1114, PGR102G1318, PGR142G2621, PGR142G1284, PGR042G1646, PGR102G2562, PGR042G2136, PGR119G1602, PGR102G0894, PGR119G1099, PGR083G0791, PGR042G3998, PGR004G2542, PGR042G2787, PGR031G3142, PGR042G1110, PGR119G0462, PGR044G2549, PGR004G1057, PGR102G1226,
PGR042G2390, PGR119G0735, PGR042G0355, PGR042G2350, PGR004G2790, PGR044G2027, PGR102G1531, PGR004G1084, PGR142G1581, PGR102G0315, PGR042G2227, PGR044G1506, PGR083G0542, PGR102G1189, PGR083G2605, PGR102G1728, PGR004G2508, PGR142G0950, PGR142G4274, PGR102G0619, PGR031G3045, PGR031G0960, PGR142G0994, PGR031G0235, PGR004G2483,
PGR031G2309, PGR102G3228, PGR042G0648, PGR004G1751, PGR004G0290, PGR044G1490, PGR042G1989, PGR142G3624, PGR042G0553, PGR044G2016, PGR102G0661, PGR031G3211, PGR083G2656, PGR004G2707, PGR083G2226, PGR042G1355, PGR142G3569, PGR044G1076, PGR031G3277, PGR044G2464, PGR142G3450, PGR102G2966, PGR083G1143, PGR044G1682, PGR142G3619,
PGR083G0689, PGR142G1960, PGR004G2748, PGR142G2546, PGR102G1896, PGR083G0286, PGR119G1561, PGR042G2374, PGR083G0702, PGR083G2693, PGR119G1686, PGR031G0882, PGR042G0850, PGR083G0384, PGR031G0265, PGR042G3097, PGR142G0391, PGR102G2703, PGR142G0796, PGR031G3216, PGR142G0131, PGR102G1051, PGR042G3480, PGR004G1221, PGR044G1388,
PGR044G0317, PGR044G0187, PGR042G3457, PGR119G1758, PGR083G2811, PGR031G0378, PGR142G3677, PGR083G1816, PGR102G2281, PGR142G0332, PGR142G2031, PGR142G0308, PGR036G0002, PGR119G1447, PGR102G0683, PGR083G1100, PGR004G1524, PGR142G2654, PGR031G3960, PGR004G2607, PGR031G2733, PGR044G1027, PGR119G2021, PGR004G0462, PGR004G1178,
PGR142G2704, PGR102G0674, PGR042G0878, PGR031G2655, PGR031G2278, PGR083G1412, PGR142G2176, PGR142G2588, PGR102G2196, PGR119G0208, PGR102G0047, PGR042G2407, PGR102G2694, PGR004G2429, PGR031G2478, PGR102G2416, PGR044G0979, PGR142G1920, PGR044G1604, PGR004G0261, PGR142G2563, PGR031G1034, PGR102G0034, PGR042G0530, PGR083G0041,
PGR142G2556, PGR123G0004, PGR102G1718, PGR042G3043, PGR102G3385, PGR042G1966, PGR142G0703, PGR102G2245, PGR031G1454, PGR102G1292, PGR102G1812, PGR031G2814, PGR004G2642, PGR004G0222, PGR083G2144, PGR031G0517, PGR031G0438, PGR031G3936, PGR083G2577, PGR102G0889, PGR042G1776, PGR142G2730, PGR119G2499, PGR083G1916, PGR142G1954,
PGR083G1763, PGR142G2974, PGR031G2946, PGR044G1939, PGR083G1880, PGR042G2952, PGR044G2545, PGR031G1253, PGR083G0525, PGR031G1921, PGR042G3268, PGR004G1848, PGR042G3640, PGR102G1076, PGR004G0964, PGR042G0414, PGR044G0023, PGR119G1223, PGR031G2861, PGR044G2659, PGR004G1641, PGR119G0530, PGR044G1000, PGR044G2603, PGR042G1920,
PGR031G3443, PGR031G0323, PGR031G3461, PGR142G4047, PGR042G3128, PGR004G2586, PGR042G0908, PGR083G1664, PGR042G1162, PGR004G0679, PGR142G1519, PGR031G1572, PGR042G0754, PGR042G2002, PGR119G1112, PGR102G1209, PGR102G2798, PGR102G2156, PGR044G0651, PGR102G1050, PGR142G1803, PGR119G0435, PGR102G2091, PGR044G1496, PGR083G1724,
PGR042G1151, PGR083G2163, PGR142G2241, PGR119G1515, PGR031G1920, PGR142G1653, PGR044G0472, PGR042G1567, PGR004G1314, PGR042G2839, PGR102G3307, PGR044G0446, PGR042G1208, PGR119G2187, PGR142G0067, PGR031G1783, PGR031G3982, PGR119G0119, PGR031G0103, PGR102G2913, PGR042G0304, PGR083G2757, PGR142G0376, PGR044G2581, PGR142G2852,
PGR044G1766, PGR083G1547, PGR083G1957, PGR004G1470, PGR004G2837, PGR142G0059, PGR042G2065, PGR004G0962, PGR004G1974, PGR031G1390, PGR083G1800, PGR119G0293, PGR031G1842, PGR004G0631, PGR142G4132, PGR042G0132, PGR119G2492, PGR119G1298, PGR042G0499, PGR102G2224, PGR031G3510, PGR057G0008, PGR083G1927, PGR031G0544, PGR031G0603,
PGR004G0579, PGR102G0750, PGR042G2101, PGR044G1534, PGR119G1559, PGR004G1109, PGR102G0266, PGR044G1981, PGR044G1798, PGR142G0931, PGR083G2567, PGR031G0455, PGR042G3915, PGR042G0440, PGR031G1814, PGR031G3459, PGR119G0617, PGR004G1349, PGR101G0008, PGR044G2687, PGR142G3402, PGR119G0461, PGR042G1066, PGR142G1732, PGR102G2419,
PGR119G1506, PGR031G0915, PGR031G0236, PGR044G1650, PGR044G0682, PGR004G2796, PGR042G3077, PGR042G2429, PGR004G2821, PGR031G1398, PGR031G1332, PGR031G1996, PGR031G2281, PGR031G1278, PGR044G0032, PGR083G1248, PGR044G1024, PGR004G0365, PGR142G3465, PGR031G1577, PGR004G0440, PGR042G0452, PGR083G1223, PGR031G2341, PGR142G1369,
PGR031G0008, PGR119G0634, PGR142G1674, PGR004G1911, PGR083G1130, PGR044G0277, PGR031G1843, PGR102G0808, PGR031G3831, PGR083G1590, PGR031G2015, PGR042G2651, PGR102G1956, PGR031G3133, PGR004G1945, PGR119G0941, PGR119G1827, PGR042G3210, PGR044G0437, PGR044G1173, PGR031G3363, PGR004G0042, PGR044G0065, PGR031G1770, PGR004G1734,
PGR044G1664, PGR042G3138, PGR119G2086, PGR044G1307, PGR042G1691, PGR031G3375, PGR083G1261, PGR031G1176, PGR031G3862, PGR042G0121, PGR004G0288, PGR142G3796, PGR102G1435, PGR031G0368, PGR083G2370, PGR031G2195, PGR142G2981, PGR119G0044, PGR142G1075, PGR004G0919, PGR031G1654, PGR102G0380, PGR036G0005, PGR031G1564, PGR102G3133,
PGR119G1722, PGR119G2147, PGR142G0539, PGR004G1685, PGR044G0054, PGR042G1846, PGR102G2326, PGR142G0190, PGR083G0349, PGR142G3437, PGR031G3006, PGR102G3252, PGR102G0416, PGR004G0013, PGR083G2479, PGR044G1662, PGR119G0436, PGR004G2682, PGR004G0950, PGR031G1267, PGR042G1702, PGR042G3470, PGR042G2160, PGR042G3491, PGR042G3002,
PGR142G0419, PGR142G2307, PGR044G1484, PGR042G1808, PGR031G2201, PGR031G1206, PGR102G1997, PGR031G0004, PGR044G2070, PGR044G2450, PGR083G0105, PGR031G1527, PGR057G0006, PGR031G3153, PGR044G0954, PGR044G0514, PGR102G0616, PGR142G1197, PGR042G0710, PGR004G1065, PGR119G0160, PGR083G1824, PGR042G0030, PGR083G2630, PGR044G0043,
PGR042G3571, PGR044G0400, PGR042G3178, PGR031G3095, PGR102G3091, PGR031G2183, PGR142G2317, PGR031G1245, PGR044G1805, PGR031G1639, PGR044G2508, PGR044G0751, PGR142G0055, PGR031G3004, PGR083G1853, PGR042G0823, PGR119G1081, PGR042G3868, PGR142G1026, PGR083G2427, PGR031G0605, PGR004G0575, PGR083G1950, PGR042G1919, PGR102G3089,
PGR044G0111, PGR031G2079, PGR031G1879, PGR083G1353, PGR042G2665, PGR102G0392, PGR083G2279, PGR142G3074, PGR031G1983, PGR044G0793, PGR004G0039, PGR142G2907, PGR042G0119, PGR142G2233, PGR042G2215, PGR044G2235, PGR031G1945, PGR042G3542, PGR102G0225, PGR044G1763, PGR031G0017, PGR031G3647, PGR031G0784, PGR102G3257, PGR102G2821,
PGR031G1821, PGR083G2483, PGR042G1873, PGR102G0610, PGR102G0533, PGR031G2905, PGR031G2949, PGR004G0544, PGR031G0748, PGR142G2125, PGR044G2597, PGR119G1438, PGR042G1074, PGR042G2757, PGR004G0131, PGR042G1754, PGR031G0812, PGR083G0228, PGR042G0306, PGR031G1448, PGR004G2461, PGR031G3268, PGR042G2400, PGR042G2700, PGR102G1030,
PGR142G0206, PGR142G0870, PGR042G2396, PGR102G0152, PGR031G3968, PGR102G2484, PGR042G2433, PGR031G3710, PGR142G2390, PGR083G1343, PGR119G1008, PGR042G0683, PGR031G0019, PGR102G0845, PGR044G1399, PGR119G2372, PGR031G2366, PGR083G2477, PGR042G1431, PGR142G3133, PGR031G3353, PGR083G2558, PGR044G2175, PGR031G1603, PGR119G1837,
PGR119G0640, PGR031G3394, PGR016G0004, PGR083G2815, PGR119G0787, PGR142G2120, PGR119G1816, PGR102G2915, PGR044G1851, PGR004G1732, PGR083G2580, PGR083G2421, PGR119G2398, PGR083G1480, PGR119G1142, PGR083G0931, PGR042G2152, PGR119G1540, PGR044G1345, PGR083G0403, PGR031G0630, PGR142G3254, PGR042G3983, PGR042G2838, PGR142G0155,
PGR042G1112, PGR142G3291, PGR031G1582, PGR102G3337, PGR044G2173, PGR102G2047, PGR042G2510, PGR042G1196, PGR083G0064, PGR042G1574, PGR042G0904, PGR042G1123, PGR031G1427, PGR004G1244, PGR119G1169, PGR119G2466, PGR044G0688, PGR083G2180, PGR031G3957, PGR102G0627, PGR031G3664, PGR042G2975, PGR031G1210, PGR031G3501, PGR031G0999,
PGR142G2000, PGR031G0869, PGR083G2841, PGR004G2742, PGR119G2443, PGR042G2437, PGR044G0114, PGR083G2367, PGR042G1195, PGR042G2244, PGR042G3537, PGR142G4210, PGR142G3344, PGR044G0417, PGR031G0100, PGR042G1899, PGR042G3526, PGR042G1986, PGR083G1272, PGR142G2865, PGR102G0308, PGR102G0206, PGR004G0480, PGR083G2075, PGR031G0339,
PGR042G1626, PGR042G0932, PGR102G0050, PGR102G2604, PGR031G2094, PGR119G1335, PGR119G2241, PGR083G0250, PGR004G0067, PGR042G1266, PGR042G3972, PGR102G2808, PGR083G1522, PGR031G1449, PGR042G0081, PGR031G3597, PGR119G1543, PGR042G0039, PGR083G2423, PGR142G1404, PGR142G2824, PGR042G0872, PGR119G0702, PGR102G3375, PGR042G2998,
PGR042G1050, PGR102G2756, PGR083G1891, PGR031G3919, PGR044G0738, PGR031G1717, PGR042G2201, PGR102G1927, PGR031G0199, PGR031G2044, PGR083G1986, PGR044G1472, PGR083G1515, PGR031G1151, PGR004G2371, PGR042G1026, PGR004G0910, PGR042G3388, PGR031G0797, PGR142G3634, PGR083G1243, PGR083G1258, PGR031G0356, PGR083G1895, PGR042G1233,
PGR031G3675, PGR119G2101, PGR119G0048, PGR142G3248, PGR142G0237, PGR031G3195, PGR142G0926, PGR042G1737, PGR102G0997, PGR142G2277, PGR031G0427, PGR031G1212, PGR083G2658, PGR083G1592, PGR031G3481, PGR004G2225, PGR031G0490, PGR102G2055, PGR004G1509, PGR119G1524, PGR004G2454, PGR102G0370, PGR042G0430, PGR031G0229, PGR083G0886,
PGR083G0401, PGR083G2755, PGR083G2696, PGR083G1768, PGR004G0996, PGR004G1023, PGR142G3380, PGR031G1718, PGR031G2753, PGR142G1222, PGR004G2709, PGR142G3670, PGR004G1832, PGR031G1738, PGR044G0416, PGR042G0371, PGR042G0193, PGR102G2541, PGR044G0623, PGR042G1278, PGR042G2550, PGR142G0730, PGR004G1041, PGR142G0832, PGR042G2647,
PGR042G0760, PGR044G1842, PGR042G0043, PGR042G3733, PGR083G2714, PGR044G0969, PGR083G2123, PGR044G2457, PGR004G2685, PGR042G3294, PGR004G1085, PGR044G0375, PGR031G2888, PGR102G1564, PGR119G1279, PGR142G3555, PGR083G0216, PGR015G0003, PGR004G2609, PGR142G1988, PGR065G0005, PGR142G0722, PGR004G1047, PGR031G0064, PGR119G1109,
PGR119G1994, PGR031G1756, PGR083G0923, PGR044G0553, PGR044G2301, PGR142G0153, PGR083G0337, PGR142G2244, PGR004G1997, PGR102G0489, PGR031G3131, PGR031G0683, PGR031G0171, PGR004G0106, PGR044G2077, PGR042G1523, PGR042G3137, PGR142G3822, PGR004G0638, PGR102G2451, PGR102G1408, PGR142G1209, PGR004G2677, PGR119G2547, PGR004G2014,
PGR004G0830, PGR042G1918, PGR142G0559, PGR142G1894, PGR119G0823, PGR042G2684, PGR102G0685, PGR004G1218, PGR031G2696, PGR142G1119, PGR119G0942, PGR042G2430, PGR031G0802, PGR119G0142, PGR044G1937, PGR044G0157, PGR142G2350, PGR031G1937, PGR042G2763, PGR004G0122, PGR044G1147, PGR042G0002, PGR004G1491, PGR142G1355, PGR102G0936,
PGR083G2527, PGR044G1174, PGR119G0636, PGR042G0628, PGR083G2785, PGR044G0404, PGR142G1565, PGR004G1615, PGR119G0675, PGR044G1421, PGR044G1752, PGR142G3310, PGR004G0436, PGR042G2078, PGR083G0171, PGR102G2472, PGR004G0329, PGR142G3070, PGR102G0605, PGR119G1815, PGR042G2829, PGR044G2354, PGR102G3244, PGR004G0974, PGR042G2238,
PGR142G2219, PGR042G0342, PGR102G0687, PGR142G0582, PGR119G1468, PGR119G1717, PGR142G1073, PGR042G3660, PGR004G1220, PGR004G0194, PGR031G2608, PGR042G1951, PGR102G3240, PGR083G1962, PGR083G0856, PGR083G1381, PGR004G1473, PGR083G0634, PGR042G0764, PGR102G1827, PGR042G0786, PGR044G0092, PGR119G2049, PGR004G2654, PGR119G0158,
PGR044G0464, PGR042G2330, PGR042G1341, PGR142G2707, PGR031G0047, PGR083G1206, PGR042G3943, PGR119G0771, PGR042G2912, PGR102G1173, PGR004G1846, PGR083G0289, PGR102G2034, PGR119G1118, PGR102G2684, PGR031G0485, PGR044G1299, PGR042G0987, PGR142G4470, PGR119G0147, PGR031G3019, PGR042G3701, PGR004G1261, PGR004G1292, PGR031G1712,
PGR102G0906, PGR031G1168, PGR031G1544, PGR102G1899, PGR004G1224, PGR083G0999, PGR031G2204, PGR142G2666, PGR004G1724, PGR042G1340, PGR044G1879, PGR119G2000, PGR058G0005, PGR083G0574, PGR031G3965, PGR102G2192, PGR042G0541, PGR004G0765, PGR119G0875, PGR119G1804, PGR102G2324, PGR042G0942, PGR142G0389, PGR119G1500, PGR142G3784,
PGR031G3240, PGR031G2827, PGR031G3265, PGR142G1359, PGR031G2683, PGR142G4118, PGR142G0566, PGR142G1517, PGR044G1478, PGR102G1683, PGR031G1841, PGR142G3617, PGR004G1163, PGR044G0509, PGR044G0247, PGR031G3601, PGR142G3579, PGR042G2011, PGR119G1380, PGR004G2227, PGR031G1471, PGR044G2512, PGR142G2442, PGR142G3149, PGR083G0202,
PGR102G2590, PGR083G1169, PGR083G2673, PGR042G3413, PGR142G2660, PGR042G2588, PGR102G1470, PGR031G1462, PGR083G0308, PGR142G0888, PGR102G0925, PGR042G0947, PGR102G1014, PGR044G1951, PGR142G0933, PGR004G0913, PGR031G2589, PGR142G3031, PGR042G3962, PGR004G2826, PGR044G0061, PGR083G1322, PGR031G2676, PGR042G0051, PGR083G1368,
PGR031G3769, PGR042G2759, PGR044G0163, PGR031G2713, PGR031G3223, PGR044G2200, PGR122G0004, PGR004G1595, PGR102G1743, PGR102G2349, PGR031G3440, PGR142G3988, PGR031G0081, PGR031G2446, PGR142G2074, PGR004G0677, PGR142G1932, PGR031G0338, PGR042G1770, PGR042G1594, PGR102G0406, PGR083G2334, PGR004G2239, PGR031G0087, PGR031G3332,
PGR083G1398, PGR044G2701, PGR083G2572, PGR042G3870, PGR142G4062, PGR004G0815, PGR102G1134, PGR102G3326, PGR102G1760, PGR004G1959, PGR004G1768, PGR004G0140, PGR083G1619, PGR083G2814, PGR042G0201, PGR042G2358, PGR142G3899, PGR119G0965, PGR119G0357, PGR142G1846, PGR142G4367, PGR142G0033, PGR031G2703, PGR031G0234, PGR102G0883,
PGR004G1557, PGR102G1212, PGR083G0040, PGR042G1003, PGR042G3732, PGR102G0306, PGR102G1102, PGR083G1817, PGR102G1826, PGR042G1464, PGR142G2876, PGR142G0757, PGR142G0411, PGR119G0427, PGR102G0032, PGR042G1164, PGR042G1376, PGR119G0515, PGR083G2639, PGR142G3482, PGR001G0001, PGR031G0150, PGR044G0781, PGR031G3930, PGR031G3921,
PGR044G0097, PGR102G0891, PGR042G2341, PGR031G2163, PGR083G1930, PGR042G2770, PGR031G2167, PGR142G0816, PGR102G2941, PGR119G1088, PGR142G2667, PGR142G1339, PGR083G1551, PGR004G2042, PGR042G0610, PGR004G2688, PGR102G2519, PGR142G0076, PGR102G1633, PGR119G1908, PGR119G2427, PGR142G2400, PGR044G1141, PGR083G2521, PGR042G3627,
PGR004G0796, PGR031G3495, PGR031G0092, PGR142G3433, PGR004G2527, PGR031G0746, PGR004G2433, PGR031G1154, PGR119G1387, PGR044G1907, PGR004G2407, PGR004G2358, PGR102G2250, PGR004G0529, PGR004G2137, PGR102G1008, PGR042G1777, PGR031G3378, PGR102G1931, PGR044G1190, PGR004G1335, PGR044G1080, PGR119G0346, PGR083G2431, PGR031G2251,
PGR004G0217, PGR119G0728, PGR042G2384, PGR004G2458, PGR142G0798, PGR142G2294, PGR083G2882, PGR042G1143, PGR042G0080, PGR042G3257, PGR042G1254, PGR102G1415, PGR083G0060, PGR142G1089, PGR102G0196, PGR119G0220, PGR044G2021, PGR042G1916, PGR044G1361, PGR119G0849, PGR042G0927, PGR031G0892, PGR031G2456, PGR031G0095, PGR004G1428,
PGR142G0486, PGR102G3182, PGR042G0560, PGR083G2030, PGR119G2434, PGR083G2012, PGR042G3712, PGR042G3277, PGR142G1855, PGR119G0257, PGR102G2890, PGR042G0204, PGR083G0764, PGR083G2503, PGR142G0462, PGR142G2792, PGR042G0520, PGR083G2384, PGR042G1614, PGR031G2454, PGR042G1686, PGR031G0396, PGR142G1238, PGR044G1241, PGR031G2552,
PGR042G3968, PGR102G1083, PGR031G0823, PGR042G3743, PGR031G3109, PGR042G0668, PGR042G2685, PGR031G1131, PGR042G2536, PGR042G0014, PGR142G3744, PGR119G2267, PGR031G0375, PGR142G3384, PGR044G0585, PGR042G2458, PGR102G2253, PGR031G2271, PGR042G2855, PGR119G0814, PGR031G1748, PGR083G0345, PGR044G2358, PGR042G3605, PGR142G0682,
PGR142G0694, PGR142G2059, PGR083G1558, PGR142G3350, PGR044G1685, PGR042G1018, PGR004G1695, PGR119G1969, PGR044G1835, PGR083G2181, PGR083G1677, PGR102G1775, PGR042G3012, PGR083G0423, PGR031G1987, PGR031G2865, PGR102G1944, PGR142G2326, PGR042G3948, PGR102G0281, PGR119G1846, PGR119G2489, PGR142G1948, PGR038G0002, PGR102G0174,
PGR044G2245, PGR031G1266, PGR044G1597, PGR142G4106, PGR100G0014, PGR142G3367, PGR119G1627, PGR119G1670, PGR031G3564, PGR142G1381, PGR119G0809, PGR142G3068, PGR031G2174, PGR102G2138, PGR044G2290, PGR142G2456, PGR042G2113, PGR042G1786, PGR044G1979, PGR102G0234, PGR102G3255, PGR042G3278, PGR083G1560, PGR004G1181, PGR031G1867,
PGR142G0939, PGR142G3481, PGR031G2842, PGR142G1663, PGR004G1560, PGR102G2234, PGR004G2740, PGR119G0265, PGR083G2231, PGR102G1466, PGR004G2781, PGR142G1658, PGR031G0073, PGR142G2780, PGR042G2418, PGR044G0695, PGR102G0035, PGR142G0109, PGR102G0648, PGR031G0113, PGR042G2163, PGR142G3193, PGR042G2265, PGR044G1751, PGR031G1215,
PGR042G2734, PGR083G0775, PGR080G0002, PGR142G0675, PGR083G2846, PGR031G0281, PGR142G3633, PGR031G0109, PGR142G3324, PGR044G0087, PGR031G2726, PGR119G0002, PGR119G2206, PGR031G2290, PGR119G0019, PGR042G2663, PGR083G1493, PGR042G1396, PGR142G1279, PGR031G2942, PGR083G1369, PGR042G1627, PGR042G0170, PGR044G1094, PGR102G2415,
PGR042G3804, PGR004G0678, PGR031G1321, PGR004G2854, PGR042G1259, PGR042G1127, PGR083G1161, PGR044G0949, PGR083G1394, PGR083G0892, PGR102G1006, PGR142G3084, PGR119G1377, PGR119G0221, PGR044G1865, PGR102G0559, PGR102G3085, PGR142G2908, PGR004G2368, PGR004G1583, PGR004G0449, PGR031G1790, PGR083G2634, PGR036G0001, PGR042G1641,
PGR119G0126, PGR042G1722, PGR102G1015, PGR042G1706, PGR031G3757, PGR031G0832, PGR102G1223, PGR119G0227, PGR031G0255, PGR042G2200, PGR142G3126, PGR042G2029, PGR042G0979, PGR004G1598, PGR004G2867, PGR031G0303, PGR044G2238, PGR031G1342, PGR004G1809, PGR102G3029, PGR042G0797, PGR004G0206, PGR102G0640, PGR042G2850, PGR102G3123,
PGR044G1653, PGR044G1352, PGR102G1682, PGR031G3213, PGR004G2628, PGR031G2958, PGR004G1371, PGR083G1915, PGR004G2203, PGR004G2570, PGR004G1332, PGR042G3514, PGR102G2840, PGR142G0448, PGR102G1474, PGR042G3033, PGR042G2643, PGR142G0180, PGR102G3010, PGR044G1047, PGR004G0774, PGR142G0860, PGR042G3374, PGR031G2507, PGR031G2707,
PGR083G0434, PGR142G3203, PGR083G0435, PGR042G2015, PGR031G0153, PGR142G1480, PGR042G0426, PGR044G0257, PGR119G2071, PGR119G0685, PGR119G1782, PGR044G0330, PGR031G3395, PGR042G3952, PGR119G1869, PGR044G2471, PGR119G1556, PGR119G2178, PGR142G2330, PGR042G3817, PGR102G0359, PGR044G1158, PGR044G1768, PGR004G0657, PGR044G1379,
PGR102G2464, PGR083G2706, PGR142G2600, PGR119G1652, PGR004G1533, PGR042G2151, PGR042G3699, PGR142G1180, PGR102G0021, PGR083G0975, PGR042G3250, PGR102G0463, PGR031G2744, PGR042G2206, PGR083G1207, PGR042G2795, PGR031G0743, PGR044G1692, PGR004G2435, PGR104G0006, PGR083G2403, PGR044G1882, PGR119G2281, PGR102G2067, PGR142G1088,
PGR119G0305, PGR102G2569, PGR142G0338, PGR031G0930, PGR004G0573, PGR102G2090, PGR142G1563, PGR031G2756, PGR031G1015, PGR042G3690, PGR083G0500, PGR119G2240, PGR102G2869, PGR102G2938, PGR142G2076, PGR044G0184, PGR042G1582, PGR142G0327, PGR042G3028, PGR142G0072, PGR142G2717, PGR102G0156, PGR044G2422, PGR142G2377, PGR042G1075,
PGR102G1768, PGR004G0731, PGR083G0402, PGR004G1208, PGR042G1021, PGR083G2590, PGR031G0386, PGR142G3020, PGR083G1851, PGR083G0118, PGR142G2851, PGR044G2644, PGR042G2234, PGR004G0077, PGR042G0295, PGR042G3577, PGR142G1651, PGR119G0200, PGR102G2639, PGR142G4481, PGR031G2198, PGR142G2436, PGR042G3424, PGR119G1919, PGR044G0370,
PGR031G0305, PGR119G0495, PGR119G2014, PGR102G0213, PGR031G0780, PGR142G1111, PGR031G3872, PGR083G2775, PGR042G3835, PGR119G2518, PGR044G2114, PGR142G0807, PGR004G2502, PGR031G3523, PGR142G4146, PGR031G2314, PGR119G0666, PGR038G0003, PGR044G1668, PGR042G3582, PGR083G2146, PGR083G2071, PGR031G2387, PGR083G0722, PGR119G1203,
PGR004G1786, PGR044G1052, PGR004G0968, PGR042G3558, PGR044G0689, PGR142G3692, PGR031G2922, PGR031G3682, PGR004G1611, PGR083G0186, PGR142G2105, PGR102G2762, PGR042G2045, PGR004G2767, PGR083G1097, PGR142G4055, PGR119G0546, PGR031G1305, PGR142G2409, PGR102G3386, PGR031G3636, PGR031G2293, PGR031G2807, PGR031G0793, PGR042G3046,
PGR004G0113, PGR031G0926, PGR083G1356, PGR142G2920, PGR119G2154, PGR102G3000, PGR142G2940, PGR031G1614, PGR142G0166, PGR044G2371, PGR083G0922, PGR031G3384, PGR142G2299, PGR042G2955, PGR102G0850, PGR042G0998, PGR004G1663, PGR031G3973, PGR102G1846, PGR102G0371, PGR142G2342, PGR042G2596, PGR142G0874, PGR044G0537, PGR042G0016,
PGR083G0761, PGR042G1569, PGR083G0904, PGR004G1498, PGR004G0475, PGR142G0251, PGR004G1592, PGR042G1746, PGR042G3966, PGR044G1987, PGR102G0984, PGR142G2358, PGR083G2861, PGR102G0993, PGR142G0660, PGR031G2884, PGR142G4168, PGR083G1543, PGR083G0002, PGR142G2017, PGR142G1235, PGR044G2671, PGR004G0896, PGR031G3581, PGR041G0001,
PGR042G1867, PGR004G1444, PGR031G2113, PGR031G2547, PGR142G0618, PGR042G1541, PGR119G2237, PGR083G0232, PGR044G1501, PGR083G2118, PGR119G1813, PGR103G0002, PGR102G1060, PGR119G0590, PGR031G1016, PGR044G1859, PGR004G0244, PGR004G1365, PGR042G3328, PGR083G1523, PGR102G2397, PGR044G0948, PGR102G0879, PGR004G1233, PGR142G1853,
PGR042G0497, PGR031G0760, PGR042G2615, PGR142G2071, PGR142G0622, PGR031G2001, PGR119G0981, PGR031G0227, PGR031G3812, PGR083G1285, PGR042G0174, PGR142G4083, PGR031G3255, PGR004G0838, PGR031G3325, PGR004G1864, PGR031G1027, PGR004G0956, PGR031G2945, PGR102G3262, PGR119G0725, PGR083G2797, PGR083G2062, PGR142G3083, PGR142G0341,
PGR142G4022, PGR042G1279, PGR042G1086, PGR142G3870, PGR102G2020, PGR119G0092, PGR004G1093, PGR102G0509, PGR044G1099, PGR031G3431, PGR042G3771, PGR142G2963, PGR042G2639, PGR031G1523, PGR044G1006, PGR004G1507, PGR031G3660, PGR102G0676, PGR031G1619, PGR119G0460, PGR042G1020, PGR102G2933, PGR119G0034, PGR031G2130, PGR004G1352,
PGR083G2831, PGR142G4073, PGR031G0587, PGR031G3024, PGR102G2396, PGR044G0395, PGR119G1755, PGR004G2322, PGR083G1203, PGR102G2945, PGR042G1600, PGR031G1754, PGR083G1428, PGR102G0185, PGR044G0788, PGR031G0656, PGR031G3306, PGR083G1007, PGR119G1542, PGR004G0152, PGR119G1220, PGR031G0614, PGR083G0111, PGR142G3237, PGR042G3361,
PGR004G2577, PGR102G1929, PGR004G2145, PGR031G1916, PGR142G2537, PGR042G0070, PGR031G0466, PGR031G0966, PGR031G0148, PGR004G2402, PGR044G1306, PGR031G0646, PGR102G0960, PGR083G0419, PGR083G2152, PGR042G1285, PGR036G0003, PGR142G3179, PGR031G2808, PGR042G1101, PGR119G2569, PGR031G3891, PGR042G0195, PGR004G1520, PGR083G1974,
PGR142G4404, PGR044G1215, PGR102G1192, PGR031G3645, PGR042G2376, PGR102G1439, PGR142G3561, PGR083G0872, PGR119G0573

RNA biosynthesis > organelle machinery (63):
PGR042G2890 PGR142G3317 PGR031G2894 PGR102G0971 PGR102G2894 PGR042G3426 PGR142G0930 PGR004G2498 PGR031G1179 PGR044G1693 PGR142G0010 PGR031G2156 PGR083G0415 PGR119G2365 PGR031G2745 PGR111G0080 PGR044G1339 PGR142G4115 PGR142G0275 PGR083G1273 PGR031G1803 PGR102G1096 PGR119G1320 PGR142G2567 PGR111G0002
PGR031G1939 PGR042G2939 PGR102G3344 PGR083G0338 PGR083G0114 PGR044G1318 PGR102G2268 PGR044G0321 PGR083G1691 PGR142G3513 PGR031G2003 PGR004G0407 PGR083G2113 PGR083G0137 PGR142G0128 PGR102G0876 PGR031G1499 PGR004G1150 PGR031G3598 PGR044G0185 PGR042G1724 PGR083G1804 PGR035G0001 PGR102G2723 PGR004G1814
PGR044G2141 PGR142G3453 PGR111G0086 PGR119G0467 PGR044G1154 PGR042G3595 PGR142G1023 PGR142G3747 PGR042G2574 PGR111G0082 PGR042G1637 PGR004G0514 PGR142G4299
